One subsystem of EMBL GEMs Asticcacaulis taihuensis CGMCC 1 3431, a genome-scale metabolic model of Asticcacaulis taihuensis CGMCC 1 3431: 19 reactions and 21 genes.
The model file names no subsystems; reactions are grouped by the subsystem or pathway that their identifiers have in BiGG, VMH, KEGG or MetaCyc, so a group may be only a fragment of its pathway.

reaction | equation | compartment | EC | gene rule | PMID
Adenylosuccinate synthase | L-Aspartate + GTP + IMP -> N6-(1,2-Dicarboxyethyl)-AMP + GDP + 2 H+ + Phosphate | cytosol | 6.3.4.4 | WP_090646179.1 | -
Adenylsuccinate lyase | N6-(1,2-Dicarboxyethyl)-AMP <-> AMP + Fumarate | cytosol | 4.3.2.2 | WP_090647948.1 | -
Adenylosuccinate lyase | (S)-2-[5-Amino-1-(5-phospho-D-ribosyl)imidazole-4-carboxamido]succinate <-> 5-Amino-1-(5-Phospho-D-ribosyl)imidazole-4-carboxamide + Fumarate | cytosol | 4.3.2.2 | WP_090647948.1 | -
Phosphoribosylaminoimidazolecarboxamide formyltransferase | 10-Formyltetrahydrofolate + 5-Amino-1-(5-Phospho-D-ribosyl)imidazole-4-carboxamide <-> 5-Formamido-1-(5-phospho-D-ribosyl)imidazole-4-carboxamide + 5,6,7,8-Tetrahydrofolate | cytosol | 2.1.2.3 | WP_090647272.1 | -
IMP cyclohydrolase | H2O + IMP <-> 5-Formamido-1-(5-phospho-D-ribosyl)imidazole-4-carboxamide | cytosol | 3.5.4.10 | WP_090647272.1 | -
Phosphoribosylglycinamide formyltransferase | 10-Formyltetrahydrofolate + N1-(5-Phospho-D-ribosyl)glycinamide <-> N2-Formyl-N1-(5-phospho-D-ribosyl)glycinamide + H+ + 5,6,7,8-Tetrahydrofolate | cytosol | 2.1.2.2 | WP_090642884.1 | -
Aspartate carbamoyltransferase | L-Aspartate + Carbamoyl phosphate -> N-Carbamoyl-L-aspartate + H+ + Phosphate | cytosol | 2.1.3.2 | WP_090650229.1 | -
Dihydroorotase | (S)-Dihydroorotate + H2O <-> N-Carbamoyl-L-aspartate + H+ | cytosol | 3.5.2.3 | WP_090644306.1 or WP_090650393.1 | -
CTP synthase (glutamine) | ATP + L-Glutamine + H2O + UTP -> ADP + CTP + L-Glutamate + 2 H+ + Phosphate | cytosol | 6.3.4.2 | WP_090643222.1 | -
Dihydoorotic acid dehydrogenase  irreversible | (S)-Dihydroorotate + O2 -> Hydrogen peroxide + Orotate | cytosol | 1.3.99.11 | WP_090645327.1 | -
Orotate phosphoribosyltransferase | Orotidine 5'-phosphate + Diphosphate <-> Orotate + 5-Phospho-alpha-D-ribose 1-diphosphate | cytosol | 2.4.2.10 | WP_090643408.1 | -
Glutamine phosphoribosyldiphosphate amidotransferase | L-Glutamine + H2O + 5-Phospho-alpha-D-ribose 1-diphosphate -> L-Glutamate + Diphosphate + 5-Phospho-beta-D-ribosylamine | cytosol | 2.4.2.14 | WP_090642804.1 | -
Phosphoribosylglycinamide synthase | ATP + Glycine + 5-Phospho-beta-D-ribosylamine <-> ADP + N1-(5-Phospho-D-ribosyl)glycinamide + H+ + Phosphate | cytosol | 6.3.4.13 | WP_090642887.1 or WP_090647645.1 | -
IMP dehydrogenase | H2O + IMP + NAD+ -> H+ + NADH + Xanthosine 5'-phosphate | cytosol | 1.1.1.205 | WP_090643429.1 or WP_090644624.1 or WP_090647250.1 or WP_090650174.1 | -
GMP synthase | ATP + Ammonium + Xanthosine 5'-phosphate -> AMP + GMP + 2 H+ + Diphosphate | cytosol | 6.3.5.2 | WP_090643421.1 or WP_090644282.1 | -
GMP synthase | ATP + L-Glutamine + H2O + Xanthosine 5'-phosphate -> AMP + L-Glutamate + GMP + 2 H+ + Diphosphate | cytosol | 6.3.5.2 | WP_090643421.1 or WP_090644282.1 | -
Orotidine-5'-phosphate decarboxylase | H+ + Orotidine 5'-phosphate -> CO2 + UMP | cytosol | 4.1.1.23 | WP_090650994.1 | -
Phosphoribosylaminoimidazole synthase | ATP + 2-(Formamido)-N1-(5-phospho-D-ribosyl)acetamidine -> ADP + 5-amino-1-(5-phospho-D-ribosyl)imidazole + 2 H+ + Phosphate | cytosol | 6.3.3.1 | WP_090642887.1 | -
Phosphoribosylaminoimidazolesuccinocarboxamide synthase | 5-amino-1-(5-phospho-D-ribosyl)imidazole-4-carboxylate + L-Aspartate + ATP -> (S)-2-[5-Amino-1-(5-phospho-D-ribosyl)imidazole-4-carboxamido]succinate + ADP + H+ + Phosphate | cytosol | 6.3.2.6 | WP_090647937.1 | -

Genes: WP_090647948.1, WP_090646179.1, WP_090647272.1, WP_090650229.1, WP_090643222.1, WP_090645327.1, WP_090644306.1, WP_090650393.1, WP_090642884.1, WP_090642804.1, WP_090643421.1, WP_090644282.1, WP_090643429.1, WP_090644624.1, WP_090647250.1, WP_090650174.1, WP_090650994.1, WP_090643408.1, WP_090642887.1, WP_090647645.1, WP_090647937.1

Subsystem: Purine and Pyrimidine Biosynthesis